Thymidylate biosynthesis in Listeria monocytogenes EGD-e

Genome GCF_000196035.1 (Bacilli); 4 of 7 orthologous groups present.

- NrdD, Anaerobic ribonucleoside-triphosphate reductase (COG1328; EC 1.1.98.6): lmo0279 (NP_463810.1, 710 aa)
  a ribonucleoside 5'-triphosphate + formate + H(+) = a 2'-deoxyribonucleoside 5'-triphosphate + CO2 + H2O
- Dut, dUTP pyrophosphatase (dUTPase) (COG0756; EC 3.6.1.23): lmo1691 (NP_465216.1, 153 aa)
  dUTP + H2O = dUMP + diphosphate + H(+)
- ThyA, Thymidylate synthase (COG0207; EC 2.1.1.45): lmo1874 (NP_465399.1, 314 aa)
  dUMP + (6R)-5,10-methylene-5,6,7,8-tetrahydrofolate = 7,8-dihydrofolate + dTMP
- Tmk, Thymidylate kinase (COG0125; EC 2.7.4.9): lmo2693 (NP_466215.1, 208 aa)
  dTMP + ATP = dTDP + ADP
Not found in this genome: Dcd (COG0717), Dut2 (COG4508), ThyX (COG1351)
